# Other types of O-glycan biosynthesis - Georgenia wutianyii
KEGG pathway gez00514
Organism: Georgenia wutianyii (Prokaryotes > Bacteria > Actinomycetota > Georgenia)
Derived from the reference map by orthology, which does not show that the pathway is active here.
Only part of this genome's gene assignments is listed here.
Class: Metabolism > Glycan biosynthesis and metabolism

O-linked glycosylation is the attachment of monosaccharides to the hydroxyl groups of amino acids, mostly serine and threonine, and is found in eukaryotes, archaea and bacteria. O-glycans exhibit diverse types of modifications where the innermost monosaccharide is N-acetylgalactosamine (map00512), mannose in mammals (map00515), and others (this map) including N-acetylglucosamine, fucose, glucose, galactose, mannose in yeast and arabinose in plants.

## Reactions
- Dolichyl phosphate D-mannose + [Protein]-L-serine <=> Dolichyl phosphate + G13027 (R07620, EC 2.4.1.109). Catalysed by dolichyl-phosphate-mannose-protein mannosyltransferase: FE251_02115.
